FAD biosynthesis in Ferrimonas marina

Class: Cofactor biosynthesis. Proteins placed by automatic annotation (unreviewed entries).

Sub-pathway: FAD from FMN
Step 1 of 1: FAD synthase (EC 2.7.7.2); riboflavin kinase (EC 2.7.1.26). Genes: SAMN02745129_3039 (A0A1M5VWW8)
  FMN + ATP + H(+) = FAD + diphosphate [RHEA:17237]
  riboflavin + ATP = FMN + ADP + H(+) [RHEA:14357]
